A KEGG organism pathway
Organism: Histoplasma mississippiense (Eukaryotes > Fungi > Ascomycetes > Eurotiomycetes)
Genes are placed on KEGG's reference pathway by orthology. The organism may not use every step.

Reactions:
- 2-Aminoethylphosphonate => CMP-2-aminoethylphosphonate. CTP + 2-Aminoethylphosphonate <=> Diphosphate + CMP-2-aminoethylphosphonate (R04247, EC 2.7.7.14). Catalysed by ethanolamine-phosphate cytidylyltransferase: HCAG_05659.
- CMP-2-aminoethylphosphonate => Diacylglyceryl-2-aminoethylphosphonate. CMP-2-aminoethylphosphonate + 1,2-Diacyl-sn-glycerol <=> CMP + Diacylglyceryl-2-aminoethylphosphonate (R04920, EC 2.7.8.1). Catalysed by ethanolaminephosphotransferase: HCAG_01230, HCAG_02782.
- N-Trimethyl-2-aminoethylphosphonate => CMP-N-trimethyl-2-aminoethylphosphonate. CTP + N-Trimethyl-2-aminoethylphosphonate <=> Diphosphate + CMP-N-trimethyl-2-aminoethylphosphonate (R02590, EC 2.7.7.15). Catalysed by choline-phosphate cytidylyltransferase: HCAG_01959.

Compounds on the reference map, across all species:
Pyruvate; Acetate; Glycine; Formate; Phosphoenolpyruvate; Acetaldehyde; D-Ribose 5-phosphate; D-Ribose 1,5-bisphosphate; Methane; 3-Phosphonopyruvate; Phosphonoacetaldehyde; 2-Aminoethylphosphonate; L-Phosphinothricin; 2-Amino-3-phosphonopropanoate; CMP-2-aminoethylphosphonate; CMP-N-trimethyl-2-aminoethylphosphonate; Diacylglyceryl-2-aminoethylphosphonate; Diacylglyceryl-N-trimethyl-2-aminoethylphosphonate; Lipophosphonoglycan; (2-Amino-1-hydroxyethyl)phosphonate; N-Monomethyl-2-aminoethylphosphonate; N-Dimethyl-2-aminoethylphosphonate; Ceramide 2-aminoethylphosphonate; Phosphonoacetate; Ciliatocholate; 1-Carboxyvinyl carboxyphosphonate; 3-(Hydrohydroxyphosphoryl)pyruvate; 2-Hydroxyethylphosphonate; Hydroxymethylphosphonate; Phosphonoformate; Bialaphos; N-Trimethyl-2-aminoethylphosphonate; Rhizocticin B; 2-Oxo-4-phosphonobutanoate; FR 900098; Formylphosphonate; Rhizocticin A; Phosphonoformyl-CMP; 2-Phosphinomethylmalate; Deamino-alpha-keto-demethylphosphinothricin; N-Acetyldemethylphosphinothricin; N-Acetyldemethylphosphinothricin tripeptide; N-Acetylbialaphos; N-Acetylphosphinothricin; Rhizocticin C; Rhizocticin D; Demethylphosphinothricin; Methylphosphonate; alpha-D-Ribose 1-methylphosphonate 5-triphosphate; alpha-D-Ribose 1-methylphosphonate 5-phosphate; alpha-D-Ribose 1,2-cyclic phosphate 5-phosphate; D-Ribose 2,5-bisphosphate; 3-Phosphinomethylmalate; 2-Acetamidoethylphosphonate; N-Ethylacetamide; (R)-2-(Phosphonomethyl)malate; (1R)-(2-Amino-1-hydroxyethyl)phosphonate

The pathway described above: Phosphonate and phosphinate metabolism - Histoplasma mississippiense
KEGG pathway aje00440
Class: Metabolism > Metabolism of other amino acids

Natural products containing carbon-phosphorous bonds, so-called C-P compounds, are derivatives of phosphonate and phosphinate with substitution of alkyl group for hydrogen of phosphorus-hydrogen bonds. C-P compounds have been found in many organisms, but only protists and bacteria, mostly Actinobacteria, have biosynthetic capacity. A common reaction in the biosynthetic pathway is C-P bond forming reaction from phosphoenolpyruvate (PEP) to phosphonopyruvate (PnPy) catalyzed by PEP phosphomutase. 2-Aminoethylphosphonate (AEP) is the most abundant C-P compound in the natural world. AEP derivatives include phosphonoprotein, phosphonoglycan, and phosphonolipid. Other known C-P compounds are bioactive substances used in medicine (antibiotics) and agriculture (herbicide) such as fosfomycin, FR-33289, rhizocticin, and bialaphos.

Related pathways:
- Glycolysis / Gluconeogenesis; Pentose phosphate pathway; Glycine, serine and threonine metabolism
